Acetyl-CoA biosynthesis in Sphaerulina musiva SO2202

Class: Metabolic intermediate biosynthesis. Proteins placed by automatic annotation (unreviewed entries).

Sub-pathway: acetyl-CoA from acetate
Step 1 of 2: acetate kinase (EC 2.7.2.1). Genes: SEPMUDRAFT_148640 (M3B0H8)
  acetate + ATP = acetyl phosphate + ADP [RHEA:11352]
